Organism: Leersia perrieri
Source: PlantRegMap
Method: promoter scan with the factor's binding motif, no further support

Genes with the motif in their promoter (868):
LPERR10G00560, LPERR02G22010, LPERR01G06430, LPERR06G12440, LPERR03G07220, LPERR11G05080, LPERR12G04320, LPERR06G04020, LPERR11G04780, LPERR09G11170, LPERR08G18060, EPlLPEG00000000216, LPERR11G05010, LPERR04G10970, LPERR11G10830, LPERR05G14140, LPERR03G07880, LPERR01G11370, LPERR02G05170, LPERR05G15560, LPERR07G09010, LPERR07G06250, LPERR01G18430, LPERR05G17050, LPERR03G26360,
LPERR03G35480, LPERR03G04240, LPERR02G12570, LPERR01G02450, LPERR05G13640, LPERR08G09890, LPERR03G27680, LPERR01G10720, LPERR07G14110, LPERR02G10980, LPERR06G03560, LPERR09G00710, LPERR07G20970, LPERR01G34440, LPERR05G01160, LPERR01G13240, LPERR02G22770, LPERR01G20930, LPERR02G05880, LPERR01G17530, LPERR08G06730, EPlLPEG00000001069, LPERR11G16930, LPERR03G23990, LPERR08G19850,
LPERR05G04360, LPERR08G03090, LPERR06G15330, LPERR12G11890, LPERR11G09470, LPERR05G05100, LPERR03G14270, LPERR12G13970, LPERR04G20090, LPERR11G04280, LPERR10G13730, LPERR04G03960, LPERR04G01050, LPERR02G09520, LPERR07G12740, LPERR01G06470, LPERR11G10340, LPERR08G16950, EPlLPEG00000001645, LPERR08G04990, LPERR02G03390, LPERR10G06690, LPERR02G05230, LPERR05G10520, LPERR03G15110,
LPERR03G19270, LPERR11G10150, LPERR04G05070, LPERR08G08740, LPERR11G07190, LPERR01G35520, LPERR12G04040, EPlLPEG00000001554, LPERR06G00810, LPERR01G10850, LPERR10G15280, LPERR01G13770, LPERR08G01010, LPERR08G15230, LPERR08G02360, LPERR05G12480, LPERR11G11100, LPERR03G01820, LPERR02G11960, LPERR11G11980, LPERR01G20140, LPERR02G04440, LPERR03G14610, LPERR09G15910, LPERR02G30460,
LPERR06G22570, LPERR07G00520, LPERR10G14600, LPERR11G07930, LPERR03G32580, LPERR10G02190, LPERR04G13740, LPERR04G02450, LPERR04G25990, LPERR07G07940, LPERR02G16310, LPERR01G39720, LPERR05G13070, LPERR06G22090, LPERR10G11930, EPlLPEG00000001004, LPERR02G00950, EPlLPEG00000001745, LPERR01G00730, LPERR11G06930, LPERR08G20450, LPERR06G08930, LPERR08G15780, LPERR04G09330, LPERR05G16370,
LPERR02G08560, LPERR03G28590, LPERR08G05750, LPERR01G23340, LPERR01G14900, LPERR06G07650, LPERR11G19220, LPERR11G14590, LPERR09G09860, LPERR07G09490, LPERR05G15110, LPERR08G16940, LPERR06G14680, LPERR05G16910, LPERR06G15310, EPlLPEG00000000789, EPlLPEG00000001470, LPERR06G18550, LPERR04G03450, LPERR05G14200, LPERR04G11170, LPERR11G06470, LPERR07G13720, LPERR07G24210, LPERR08G12590,
LPERR11G08540, LPERR03G29480, LPERR10G00490, EPlLPEG00000001977, LPERR10G13260, LPERR11G10210, LPERR11G15440, LPERR05G11160, LPERR10G03250, LPERR01G20150, LPERR02G11740, LPERR10G07460, LPERR08G06210, LPERR06G14580, LPERR06G08200, EPlLPEG00000000905, LPERR03G22130, LPERR11G12800, LPERR09G00540, LPERR06G00680, LPERR03G30880, LPERR02G01530, LPERR01G04330, LPERR06G08840, LPERR06G13410,
LPERR02G18780, LPERR06G22010, EPlLPEG00000001522, LPERR03G09840, LPERR04G24580, LPERR02G10730, LPERR08G06780, LPERR03G31830, LPERR01G15580, LPERR01G31510, LPERR07G05720, LPERR05G22970, LPERR04G06050, LPERR04G06620, LPERR11G16540, LPERR06G11750, LPERR07G15290, LPERR10G08360, LPERR01G13540, LPERR03G26100, LPERR03G35550, LPERR10G12950, LPERR04G06960, LPERR03G18050, LPERR04G07280,
LPERR02G01620, LPERR02G08950, LPERR03G25420, LPERR12G01480, LPERR07G23290, LPERR12G01800, LPERR04G03130, LPERR11G01850, LPERR07G12590, LPERR04G09900, LPERR03G20610, LPERR07G19030, LPERR06G00350, LPERR04G14190, LPERR06G11570, LPERR07G23260, LPERR05G04670, EPlLPEG00000001544, LPERR07G21710, LPERR05G03720, LPERR08G11090, LPERR07G03880, LPERR02G17000, LPERR11G10190, LPERR07G13760,
LPERR06G06160, LPERR04G03090, LPERR08G13370, LPERR01G30770, EPlLPEG00000000129, LPERR02G29650, EPlLPEG00000001858, LPERR12G12780, EPlLPEG00000000253, LPERR10G08020, LPERR04G22810, LPERR05G05520, LPERR01G32260, LPERR05G13220, LPERR12G06440, LPERR04G09560, LPERR10G03340, LPERR12G07480, LPERR04G05370, LPERR01G06860, LPERR02G15980, LPERR03G32090, LPERR01G39140, LPERR06G09870, LPERR03G33610,
LPERR11G06350, LPERR09G02000, LPERR08G03430, LPERR01G36990, LPERR05G15250, LPERR01G15610, LPERR10G09140, LPERR07G22030, LPERR10G09410, LPERR10G11150, EPlLPEG00000001141, LPERR02G03970, LPERR03G29050, LPERR10G10820, LPERR03G15500, LPERR02G06740, LPERR04G19560, LPERR03G28670, LPERR05G12880, LPERR01G00380, LPERR01G06800, LPERR10G04840, LPERR01G28470, LPERR06G17430, LPERR01G02930,
LPERR02G06340, LPERR03G18100, LPERR05G14740, LPERR05G19270, LPERR07G19290, LPERR06G13920, LPERR06G09500, LPERR05G08840, LPERR06G14110, LPERR08G17750, LPERR03G11770, LPERR07G21920, LPERR05G00820, LPERR02G28850, LPERR06G21220, LPERR09G16270, LPERR03G07580, LPERR05G05790, LPERR04G14600, LPERR08G00360, LPERR08G15470, LPERR03G01170, LPERR09G05630, LPERR06G12780, LPERR09G10510,
LPERR12G05120, LPERR03G25870, LPERR04G24550, LPERR09G02630, LPERR11G08810, LPERR02G29560, LPERR07G03280, LPERR04G00330, LPERR11G03290, LPERR05G16550, LPERR05G19400, LPERR12G03400, LPERR05G12340, LPERR05G11250, EPlLPEG00000001472, LPERR08G11350, LPERR11G17970, LPERR11G00130, LPERR06G17770, LPERR01G01150, LPERR08G02400, LPERR08G08380, LPERR01G35540, LPERR05G15790, LPERR02G21010,
LPERR02G24990, LPERR06G21440, LPERR07G05740, LPERR02G15170, LPERR04G19240, LPERR09G09790, LPERR12G14870, LPERR03G29090, EPlLPEG00000001335, LPERR10G00580, LPERR12G13840, EPlLPEG00000001903, LPERR10G15380, LPERR06G17100, LPERR03G14660, LPERR07G07210, LPERR02G15670, LPERR07G13970, LPERR10G00630, LPERR12G05950, LPERR05G12180, LPERR09G07820, LPERR01G30130, LPERR07G21890, LPERR11G11970,
LPERR04G00500, LPERR05G18350, LPERR01G09660, LPERR07G16730, LPERR06G11900, LPERR10G09680, LPERR06G15130, LPERR12G15580, LPERR03G06420, LPERR06G00730, LPERR01G23490, LPERR05G17460, LPERR07G19830, LPERR02G24250, LPERR05G23210, LPERR09G16190, LPERR05G04260, LPERR03G19940, LPERR08G06860, LPERR10G01840, LPERR10G08400, LPERR12G13590, LPERR08G14020, LPERR11G04650, LPERR01G04040,
LPERR05G00480, LPERR02G25110, LPERR02G21940, LPERR10G14580, LPERR06G03870, LPERR07G09650, LPERR12G10590, LPERR04G25720, LPERR05G14010, LPERR07G22780, LPERR03G29450, LPERR01G27960, LPERR08G06230, LPERR01G26060, LPERR06G02430, LPERR11G13350, LPERR02G23920, LPERR04G14780, LPERR05G16960, LPERR11G11300, LPERR05G08000, LPERR08G03640, LPERR08G00140, LPERR03G08940, LPERR04G05140,
LPERR05G16380, LPERR02G31190, EPlLPEG00000000657, LPERR07G06330, LPERR03G28850, LPERR05G18830, LPERR04G25370, LPERR12G04370, LPERR11G02500, EPlLPEG00000001531, LPERR10G15370, LPERR05G11900, LPERR04G17840, EPlLPEG00000000635, EPlLPEG00000001184, LPERR01G04860, LPERR04G24710, LPERR11G07330, LPERR07G11130, LPERR03G32350, LPERR05G19780, LPERR08G04820, LPERR02G08870, LPERR07G12040, LPERR06G05460,
LPERR08G01450, LPERR06G06240, LPERR12G17030, LPERR01G16470, LPERR11G11990, LPERR11G16650, LPERR12G10490, LPERR08G07250, LPERR12G11570, LPERR06G07720, LPERR04G03540, EPlLPEG00000001029, LPERR06G10340, LPERR05G17240, LPERR01G33550, LPERR03G30410, LPERR07G09550, LPERR08G14920, LPERR07G04640, LPERR06G02120, LPERR06G15320, LPERR12G01880, EPlLPEG00000001028, LPERR07G24240, LPERR01G10150,
LPERR03G22790, LPERR08G08310, LPERR02G29680, LPERR09G07840, LPERR03G35470, LPERR02G29820, LPERR07G07890, LPERR03G25270, LPERR12G13770, LPERR06G08500, LPERR03G31490, LPERR05G01260, LPERR03G10080, LPERR11G15940, LPERR02G31560, EPlLPEG00000001471, LPERR07G20500, EPlLPEG00000001430, LPERR03G06800, LPERR05G23950, LPERR02G04870, LPERR01G38690, LPERR01G31560, LPERR03G22900, LPERR07G19280,
LPERR10G14510, LPERR10G01710, LPERR11G18390, LPERR01G34490, LPERR11G14880, LPERR05G01380, LPERR11G06710, LPERR01G10430, LPERR09G05070, LPERR01G19870, LPERR06G19000, LPERR10G07960, LPERR08G07630, LPERR10G00070, LPERR10G08300, LPERR01G36140, LPERR06G11340, LPERR02G23690, LPERR11G02140, LPERR09G03060, LPERR05G11580, LPERR07G05310, LPERR04G24500, LPERR04G12710, LPERR03G20580,
LPERR02G01170, EPlLPEG00000001288, LPERR02G06600, LPERR08G18760, LPERR03G33190, LPERR12G00920, LPERR06G11830, LPERR10G09930, EPlLPEG00000000245, LPERR01G01870, LPERR12G04380, LPERR08G00980, LPERR04G23400, LPERR02G14700, LPERR07G02970, LPERR06G22000, LPERR04G18880, LPERR11G06750, LPERR05G08720, EPlLPEG00000000093, LPERR02G12560, LPERR05G02680, LPERR08G14360, LPERR06G10900, LPERR05G06500,
LPERR07G12000, LPERR11G11940, LPERR07G13860, EPlLPEG00000000704, LPERR11G01630, LPERR11G05700, LPERR06G02910, EPlLPEG00000000038, LPERR03G08410, EPlLPEG00000001761, LPERR05G18800, LPERR03G27750, LPERR03G07710, LPERR03G06630, LPERR10G08820, LPERR07G17650, LPERR09G12590, LPERR08G13570, LPERR01G09410, LPERR04G07540, LPERR02G24980, LPERR07G08330, LPERR08G14600, LPERR12G14750, LPERR09G06230,
LPERR02G30510, LPERR09G12800, EPlLPEG00000001560, LPERR09G03160, LPERR03G32220, LPERR03G22230, LPERR01G14210, LPERR06G06460, LPERR06G00020, LPERR01G33440, LPERR09G01600, LPERR12G12200, LPERR11G09130, LPERR02G19930, LPERR03G19600, LPERR12G08980, LPERR04G19880, LPERR10G04710, LPERR02G13940, EPlLPEG00000001058, LPERR11G05450, LPERR06G20330, LPERR05G01610, LPERR07G05230, LPERR11G16660,
LPERR09G15440, LPERR04G20280, LPERR04G04060, LPERR10G08340, EPlLPEG00000001759, LPERR04G06930, LPERR08G04220, LPERR03G28520, LPERR03G04830, LPERR02G01000, LPERR01G04150, LPERR03G02490, LPERR04G14450, EPlLPEG00000000143, LPERR07G15350, LPERR02G10890, LPERR05G01660, LPERR05G10730, LPERR11G19030, LPERR02G31790, LPERR03G31320, LPERR03G05600, LPERR03G07350, LPERR10G10100, LPERR08G00940,
LPERR11G08070, LPERR08G10720, LPERR02G12510, LPERR11G01240, LPERR01G03230, LPERR02G04860, LPERR12G04720, LPERR08G19510, LPERR06G00300, EPlLPEG00000001608, LPERR04G14860, LPERR02G07550, EPlLPEG00000000336, LPERR06G09370, LPERR11G11210, LPERR09G14800, LPERR11G08130, LPERR01G29500, LPERR07G11850, LPERR01G12800, LPERR03G11200, LPERR03G02320, LPERR03G35540, LPERR02G26350, LPERR04G24510,
LPERR03G18830, LPERR01G03540, LPERR07G17150, LPERR06G14220, LPERR08G14720, LPERR03G25330, LPERR12G03580, LPERR03G03620, LPERR02G25010, LPERR01G20350, LPERR11G09930, LPERR04G06270, LPERR05G05670, LPERR06G04400, LPERR03G15650, EPlLPEG00000001807, LPERR02G09330, LPERR03G32100, LPERR04G24720, LPERR04G05030, LPERR05G11840, LPERR01G05030, LPERR01G35440, LPERR05G23100, LPERR11G05050,
LPERR07G02680, LPERR05G09610, LPERR10G03400, LPERR07G15920, LPERR02G13910, LPERR06G08680, LPERR03G19850, LPERR05G04340, LPERR03G07100, EPlLPEG00000001885, LPERR02G16700, LPERR04G04360, LPERR09G10160, LPERR05G03090, LPERR05G22150, LPERR11G08930, LPERR05G17060, LPERR06G18930, LPERR01G22920, LPERR10G08380, LPERR07G04770, LPERR05G09580, LPERR06G05530, LPERR01G33530, LPERR01G04820,
LPERR04G23570, LPERR01G16270, LPERR05G08590, LPERR01G00300, LPERR06G06250, LPERR11G14650, LPERR06G11200, LPERR11G08620, LPERR11G03090, LPERR12G12980, LPERR02G28380, LPERR03G10780, LPERR09G08350, LPERR10G15040, LPERR09G09550, LPERR02G18660, LPERR10G10130, LPERR06G21490, LPERR05G23460, EPlLPEG00000000274, LPERR06G05250, EPlLPEG00000000966, LPERR08G15220, LPERR03G26370, LPERR12G01860,
LPERR07G15630, EPlLPEG00000001070, LPERR07G10020, LPERR10G10420, LPERR02G23760, LPERR02G11950, LPERR12G05480, LPERR02G17540, LPERR07G16480, LPERR05G17160, LPERR05G03990, LPERR02G14060, LPERR10G11340, LPERR06G12320, LPERR03G08230, LPERR05G16970, LPERR05G21890, LPERR12G01370, LPERR02G15410, LPERR01G39250, EPlLPEG00000001700, LPERR03G08390, LPERR11G03220, LPERR03G09030, EPlLPEG00000000512,
LPERR07G04580, LPERR07G22210, LPERR05G15910, LPERR05G04090, LPERR11G09980, LPERR02G10660, LPERR03G09000, EPlLPEG00000001561, LPERR07G23360, LPERR09G05920, LPERR05G10340, LPERR07G07330, LPERR06G15980, LPERR03G16830, LPERR08G01640, EPlLPEG00000001825, LPERR04G04740, LPERR11G02510, LPERR01G16560, LPERR01G34240, LPERR08G05400, LPERR09G08540, LPERR05G06270, LPERR11G19610, LPERR10G06260,
LPERR06G14980, LPERR10G11180, LPERR05G12330, LPERR08G09010, LPERR09G13860, LPERR06G16060, LPERR10G12220, LPERR12G07370, LPERR03G15580, EPlLPEG00000001145, LPERR08G08320, EPlLPEG00000000665, LPERR02G09370, LPERR10G12200, LPERR04G02760, LPERR03G17670, LPERR02G02910, LPERR02G17530, LPERR01G16900, LPERR11G17500, LPERR02G13890, LPERR05G06810, LPERR11G01760, LPERR01G26650, LPERR01G25800,
LPERR01G22170, LPERR08G06090, LPERR11G19340, LPERR01G14820, LPERR02G24690, EPlLPEG00000001716, LPERR10G14490, LPERR06G11710, LPERR03G02810, LPERR02G30410, LPERR06G02150, LPERR11G05140, LPERR05G12570, LPERR02G22430, LPERR04G03400, LPERR09G13690, LPERR06G03000, LPERR05G07230, LPERR05G20200, LPERR08G03170, LPERR05G06750, LPERR03G28290, LPERR11G02130, LPERR01G27800, LPERR03G21560,
LPERR05G19940, LPERR08G03760, LPERR12G02110, LPERR03G21680, LPERR05G20710, LPERR11G04370, LPERR04G12840, LPERR01G01700, EPlLPEG00000001458, LPERR01G20110, LPERR06G07380, LPERR09G11670, LPERR10G09320, LPERR05G17080, LPERR02G28500, LPERR05G10180, LPERR08G17450, LPERR02G00370, LPERR12G16540, LPERR01G25370, LPERR12G03430, LPERR12G06990, LPERR01G34390, LPERR01G28840, LPERR03G04460,
LPERR12G16580, LPERR08G08150, LPERR05G14260, LPERR02G02120, LPERR12G10580, LPERR03G31920, LPERR04G25110, LPERR08G07700, LPERR11G06670, LPERR05G14940, LPERR02G29080, LPERR06G01380, LPERR09G09530, LPERR04G24640, LPERR09G12950, LPERR01G12710, LPERR02G26960, LPERR04G04040, LPERR05G14430, LPERR10G05660, EPlLPEG00000000762, LPERR11G18380, LPERR10G13480, LPERR08G18990, LPERR10G12720,
LPERR07G10710, LPERR03G17490, LPERR02G22130, LPERR05G03310, LPERR07G15020, LPERR07G03000, LPERR04G22190, LPERR05G05600, LPERR06G21450, LPERR07G01310, LPERR01G27580, LPERR11G04620, LPERR03G24000, LPERR12G10600, LPERR02G03100, LPERR07G10840, LPERR05G22050, LPERR07G20510

Regulon: LPERR06G22780 targets
